Adenosylcobalamin biosynthesis in Jannaschia aquimarina

Class: Cofactor biosynthesis. Proteins placed by automatic annotation (unreviewed entries).

Sub-pathway: adenosylcobalamin from cob(II)yrinate a,c-diamide
Step 2 of 7: corrinoid adenosyltransferase (EC 2.5.1.17). Genes: jaqu_02170 (A0A0D1EQS1)
  2 cob(II)alamin + reduced [electron-transfer flavoprotein] + 2 ATP = 2 adenosylcob(III)alamin + 2 triphosphate + oxidized [electron-transfer flavoprotein] + 3 H(+) [RHEA:28671]
  2 cob(II)yrinate a,c diamide + reduced [electron-transfer flavoprotein] + 2 ATP = 2 adenosylcob(III)yrinate a,c-diamide + 2 triphosphate + oxidized [electron-transfer flavoprotein] + 3 H(+) [RHEA:11528]
Step 5 of 7: adenosylcobinamide-phosphate guanylyltransferase (EC 2.7.7.62); adenosylcobinamide kinase (EC 2.7.1.156). Genes: cobP (jaqu_36840, A0A0D1ECF3)
  adenosylcob(III)inamide phosphate + GTP + H(+) = adenosylcob(III)inamide-GDP + diphosphate [RHEA:22712]
  adenosylcob(III)inamide + GTP = adenosylcob(III)inamide phosphate + GDP + H(+) [RHEA:15765]
  adenosylcob(III)inamide + ATP = adenosylcob(III)inamide phosphate + ADP + H(+) [RHEA:15769]
Step 7 of 7: adenosylcobinamide-GDP ribazoletransferase (EC 2.7.8.26). Genes: cobS_2 (jaqu_27840, A0A0D1EF71)
  alpha-ribazole 5'-phosphate + adenosylcob(III)inamide-GDP = adenosylcob(III)alamin 5'-phosphate + GMP + H(+) [RHEA:23560]
  alpha-ribazole + adenosylcob(III)inamide-GDP = adenosylcob(III)alamin + GMP + H(+) [RHEA:16049]

Not placed at a step:
Other members. Genes: cobL (jaqu_29770, A0A0D1CKR0), cobH (jaqu_29780, A0A0D1D5X3), cbiB (jaqu_18270, A0A0D1EL21)
